A KEGG organism pathway
Organism: Fulvivirga ligni (Prokaryotes > Bacteria > Bacteroidota > Fulvivirga)
The steps and any description are KEGG's general ones. This genome's genes are matched to them by orthology.

## Genes
  LVD16_03190: TolC family protein [K12340]
  LVD16_03455: TolC family protein [K12340]
  LVD16_09845: TolC family protein [K12340]
  LVD16_10720: TolC family protein [K12340]
  LVD16_15490: TolC family protein [K12340]
  LVD16_16420: TolC family protein [K12340]
  LVD16_17780: TolC family protein [K12340]
  LVD16_21065: TolC family protein [K12340]
  secDF (LVD16_06335): protein translocase subunit SecDF [K12257]
  secE (LVD16_00950): preprotein translocase subunit SecE [K03073]
  secG (LVD16_12635): preprotein translocase subunit SecG [K03075]
  secY (LVD16_07090): preprotein translocase subunit SecY [K03076]
  yajC (LVD16_03985): preprotein translocase subunit YajC [K03210]
  yidC (LVD16_19445): membrane protein insertase YidC [K03217]
  secA (LVD16_06125): preprotein translocase subunit SecA [K03070; EC 7.4.2.8]
  ftsY (LVD16_01675): signal recognition particle-docking protein FtsY [K03110]
  ffh (LVD16_11365): signal recognition particle protein [K03106; EC 3.6.5.4]
  LVD16_00795: twin-arginine translocase TatA/TatE family subunit [K03116]
  tatC (LVD16_05855): twin-arginine translocase subunit TatC [K03118]

## Compounds on the reference map, across all species
ATP

Name of this pathway: Bacterial secretion system - Fulvivirga ligni
KEGG pathway flw03070
Class: Environmental Information Processing > Membrane transport

Gram-negative bacteria secrete a wide range of proteins whose functions include biogenesis of organelles, such as pilli and flagella, nutrient acquisition, virulence, and efflux of drugs and other toxins. Six distinct secretion systems have been shown to mediate protein export through the inner and outer membranes of Gram-negative bacteria. These pathways are highly conserved throughout the Gram-negative bacterial species. In Gram-positive bacteria, secreted proteins are commonly translocated across the single membrane by the Sec pathway or the two-arginine (Tat) pathway.
